# Protein homeostasis > ubiquitin-proteasome system > ubiquitin-fold protein conjugation > RING E3 ubiquitin ligase activities > RING-HC-class > E3 ubiquitin ligase

Organism: Solanum tuberosum
Source: MapMan bin assignment (Mercator4 v7, UniTato)

Genes assigned to this bin (4):
Soltu.DM.05G000490, Soltu.DM.02G031170, Soltu.DM.01G010100, LOC102594483

Identifier: 19.2.2.8.2.19
Parent bin: Protein homeostasis > ubiquitin-proteasome system > ubiquitin-fold protein conjugation > RING E3 ubiquitin ligase activities > RING-HC-class
